DNA replication in Gossypium schwendimanii

Class: Genetic information processing. Proteins placed by automatic annotation (unreviewed entries).

Member: ribonucleoside-diphosphate reductase (EC 1.17.4.1). Genes: Goshw_029846 (A0A7J9KV98), Goshw_022229 (A0A7J9KYN7)
  a 2'-deoxyribonucleoside 5'-diphosphate + [thioredoxin]-disulfide + H2O = a ribonucleoside 5'-diphosphate + [thioredoxin]-dithiol [RHEA:23252]
